N-acetylmuramate degradation in Mucilaginibacter ginsenosidivorans

Class: Amino-sugar metabolism. Proteins placed by automatic annotation (unreviewed entries).

Member: N-acetylmuramic acid 6-phosphate etherase (EC 4.2.1.126). Genes: murQ (FRZ54_05645, A0A5B8USY3)
  N-acetyl-D-muramate 6-phosphate + H2O = N-acetyl-D-glucosamine 6-phosphate + (R)-lactate [RHEA:26410]
